MapMan bin: RNA processing > RNA modification > mRNA polyadenylation > Cleavage Stimulatory Factor (CstF) complex > component ESP1
Species: Cucumis sativus
Database: MapMan bin assignment (MapMan store resource 536)
Identifier: 16.2.2.3.4
Parent bin: RNA processing > RNA modification > mRNA polyadenylation > Cleavage Stimulatory Factor (CstF) complex

Genes assigned to this bin (1):
- csav3_1g006630
